Carbohydrate metabolism > oxidative pentose phosphate pathway > oxidative phase > glucose-6-phosphate dehydrogenase
Oryza alta, MapMan bin assignment (PLAZA 5.0)

Identifier: 3.9.1.1
Parent bin: Carbohydrate metabolism > oxidative pentose phosphate pathway > oxidative phase

Genes assigned to this bin (10):
GWHGAZTO019367, GWHGAZTO023736, GWHGAZTO024590, GWHGAZTO030166, GWHGAZTO043214, GWHGAZTO071002, GWHGAZTO073926, GWHGAZTO074705, GWHGAZTO079848, GWHGAZTO090829
